# Pseudomonas aeruginosa H25883

Carbohydrate-active enzymes of this genome, by CAZy family (locus or protein name [GenBank protein]).
Taxonomy ID: 287
Lineage: cellular organisms; Bacteria; Pseudomonadati; Pseudomonadota; Gammaproteobacteria; Pseudomonadales; Pseudomonadaceae; Pseudomonas; group; Pseudomonas aeruginosa
Glycoside Hydrolases (GH) in 34 proteins; GlycosylTransferases (GT) in 48 proteins; Polysaccharide Lyases (PL) in 3 proteins; Carbohydrate Esterases (CE) in 4 proteins; Auxiliary Activitys (AA) in 1 proteins; Carbohydrate-Binding Modules (CBM) in 13 proteins

GH1 (1): EGV93_28290 [AYW62671.1]
GH3 (2): EGV93_18350 (BglX) [AYW60824.1]; EGV93_10755 [AYW59407.1]
GH13 (3): EGV93_15635 (TreS) [AYW60325.1]; EGV93_15580 [AYW60314.1]; EGV93_15640 [AYW60326.1]
GH17+GT2 (1): EGV93_21355 [AYW61394.1]
GH18+CBM12 (1): EGV93_14750 [AYW60159.1]
GH19 (3): EGV93_23560 [AYW61795.1]; EGV93_17515 [AYW60683.1]; EGV93_03315 [AYW58016.1]
GH23 (3): EGV93_10675 [AYW59392.1]; EGV93_11480 [AYW59545.1]; EGV93_06420 (MltF) [AYW58591.1]
GH23+CBM50+CBM50+CBM50 (1): EGV93_17400 [AYW60662.1]
GH37 (1): EGV93_14185 (TreA) [AYW60049.1]
GH39 (1): EGV93_15080 [AYW60220.1]
GH50 (1): EGV93_22050 [AYW61522.1]
GH73 (1): EGV93_21840 (FlgJ) [AYW61480.1]
GH77 (1): EGV93_15575 (MalQ) [AYW60313.1]
GH102 (1): EGV93_21055 [AYW61335.1]
GH103 (4): EGV93_21315 [AYW61386.1]; EGV93_25450 [AYW62144.1]; EGV93_04900 [AYW58310.1]; EGV93_04860 (MltB) [AYW58303.1]
GH166+CE21 (1): EGV93_10145 [AYW59296.1]
GH186 (1): EGV93_29290 [AYW62856.1]
GHnc (4): EGV93_11895 [AYW59620.1]; EGV93_04865 [AYW58304.1]; EGV93_15120 [AYW60228.1]; EGV93_10975 (MltG) [AYW63441.1]
GT1 (1): EGV93_07910 [AYW58877.1]
GT2 (11): EGV93_27715 [AYW62558.1]; EGV93_29285 [AYW62855.1]; EGV93_28665 [AYW62743.1]; EGV93_07590 [AYW63415.1]; EGV93_22225 [AYW63524.1]; EGV93_24390 [AYW61948.1]; EGV93_21565 [AYW61426.1]; EGV93_20175 [AYW63505.1]; EGV93_15100 [AYW60224.1]; EGV93_07525 [AYW58802.1]; EGV93_09675 [AYW59214.1]
GT2+GT2 (1): EGV93_21785 [AYW61469.1]
GT4 (19): EGV93_28685 [AYW62746.1]; EGV93_31405 [AYW63251.1]; EGV93_31370 [AYW63244.1]; EGV93_21420 [AYW61405.1]; EGV93_31365 [AYW63243.1]; EGV93_31400 [AYW63250.1]; EGV93_23315 [AYW61751.1]; EGV93_09700 [AYW63426.1]; EGV93_31360 [AYW63242.1]; EGV93_20200 [AYW63507.1]; EGV93_28715 [AYW62752.1]; EGV93_24760 [AYW62014.1]; EGV93_20180 [AYW61171.1]; EGV93_15070 [AYW60218.1]; EGV93_09355 [AYW59154.1]; EGV93_20170 [AYW61170.1]; EGV93_15085 [AYW60221.1]; EGV93_10170 [AYW59301.1]; EGV93_15075 [AYW60219.1]
GT5 (1): EGV93_15565 (GlgA) [AYW60311.1]
GT9 (2): EGV93_28720 (WaaC) [AYW62753.1]; EGV93_28725 (WaaF) [AYW62754.1]
GT19 (1): EGV93_07040 [AYW58710.1]
GT28 (1): EGV93_25285 (MurG) [AYW62113.1]
GT30 (1): EGV93_28605 [AYW62731.1]
GT35 (1): EGV93_15680 [AYW60334.1]
GT51 (3): EGV93_29115 [AYW62823.1]; EGV93_27085 (MrcB) [AYW62441.1]; EGV93_02020 (MtgA) [AYW57763.1]
GT83 (1): EGV93_07510 [AYW58799.1]
GT104 (1): EGV93_11550 (EarP) [AYW59556.1]
GT119 (2): EGV93_25290 (FtsW) [AYW62114.1]; EGV93_04855 (RodA) [AYW63392.1]
GT121 (1): EGV93_28660 [AYW62742.1]
PL5 (1): EGV93_07560 [AYW58809.1]
PL7 (2): EGV93_18040 [AYW63491.1]; EGV93_21335 [AYW61390.1]
CE4 (1): EGV93_19525 (PuuE) [AYW61049.1]
CE9 (1): EGV93_06455 (NagA) [AYW58598.1]
CE11 (1): EGV93_25255 [AYW62107.1]
AA10+CBM73 (1): EGV93_23265 [AYW61741.1]
CBM48+GH13 (3): EGV93_15570 (TreZ) [AYW60312.1]; EGV93_15590 (GlgX) [AYW60316.1]; EGV93_15630 (GlgB) [AYW60324.1]
CBM50 (5): EGV93_28390 [AYW62689.1]; EGV93_29930 (LysM) [AYW62974.1]; EGV93_28255 [AYW62664.1]; EGV93_00100 [AYW57396.1]; EGV93_07140 [AYW58729.1]
CBMnc+CBM22 (1): EGV93_11955 [AYW59631.1]